Organism: Glycine max
Source: MapMan bin assignment (MapMan store resource 533)

Genes assigned to this bin (4):
LOC100796791, LOC100804559, LOC100811003, LOC100814039

MapMan bin: Protein translocation > mitochondrion > inner mitochondrion membrane TIM translocation system > accessory PAM module > chaperone component mtHSP70
Identifier: 23.2.2.6.2
Parent bin: Protein translocation > mitochondrion > inner mitochondrion membrane TIM translocation system > accessory PAM module
